Organism: Pseudomonas asplenii. Proteins placed by automatic annotation (unreviewed entries).

Sub-pathway: 2-hydroxy-3-oxobutyl phosphate from D-ribulose 5-phosphate
Step 1 of 1: 3,4-dihydroxy-2-butanone-4-phosphate synthase (EC 4.1.99.12). Genes: ribB (PF66_05572, A0A0M9GCX6), ribB (PF66_01907, A0A0N0VK07), ribB (SAMN05216598_2192, A0A1H1TQY1), ribB (SAMN05216598_4782, A0A1H1Z2Q3)
  D-ribulose 5-phosphate = (2S)-2-hydroxy-3-oxobutyl phosphate + formate + H(+) [RHEA:18457]

Sub-pathway: 5-amino-6-(D-ribitylamino)uracil from GTP
Step 1 of 4: GTP cyclohydrolase II (EC 3.5.4.25). Genes: ribA (PF66_01901, A0A0N0E4T0), ribA (SAMN05216598_2197, A0A1H1TRK0)
  GTP + 4 H2O = 2,5-diamino-6-hydroxy-4-(5-phosphoribosylamino)-pyrimidine + formate + 2 phosphate + 3 H(+) [RHEA:23704]
Step 2 of 4: diaminohydroxyphosphoribosylaminopyrimidine deaminase (EC 3.5.4.26); 5-amino-6-(5-phosphoribosylamino)uracil reductase (EC 1.1.1.193). Genes: PF66_01909 (A0A0M9GIB6), SAMN05216598_2190 (A0A1H1TQU9)
  2,5-diamino-6-hydroxy-4-(5-phosphoribosylamino)-pyrimidine + H2O + H(+) = 5-amino-6-(5-phospho-D-ribosylamino)uracil + NH4(+) [RHEA:21868]
  5-amino-6-(5-phospho-D-ribitylamino)uracil + NADP(+) = 5-amino-6-(5-phospho-D-ribosylamino)uracil + NADPH + H(+) [RHEA:17845]

Sub-pathway: riboflavin from 2-hydroxy-3-oxobutyl phosphate and 5-amino-6-(D-ribitylamino)uracil
Step 1 of 2: 6,7-dimethyl-8-ribityllumazine synthase (EC 2.5.1.78). Genes: ribH (PF66_01906, A0A0M9GHX2), ribH (PF66_06282, A0A0N0E140), ribH (SAMN05216598_2193, A0A1H1TQX2), ribH (SAMN05216598_2785, A0A1H1V3R8)
  (2S)-2-hydroxy-3-oxobutyl phosphate + 5-amino-6-(D-ribitylamino)uracil = 6,7-dimethyl-8-(1-D-ribityl)lumazine + phosphate + 2 H2O + H(+) [RHEA:26152]

Pathway: riboflavin biosynthesis (cofactor biosynthesis) in Pseudomonas asplenii.
